EMBL GEMs Thermovirga lienii DSM 17291, a genome-scale metabolic model of Thermovirga lienii DSM 17291: subsystems with one or two reactions
The model file names no subsystems; reactions are grouped by the subsystem or pathway that their identifiers have in BiGG, VMH, KEGG or MetaCyc, so a group may be only a fragment of its pathway.

1. Phosphoacetylglucosamine mutase, EC 5.4.2.3
   N-Acetyl-D-glucosamine 6-phosphate <=> N-Acetyl-D-glucosamine 1-phosphate  (cytosol)
Subsystem: Aminosugars metabolism

1. Acylphosphatase (2), EC 3.6.1.7
   Acetyl phosphate + H2O => Acetate + H+ + Phosphate  (cytosol)
   Genes: WP_081468099.1
Subsystem: Pyruvate Met

1. Adenylate kinase (d form)
   DAMP + DATP <=> 2 DADP  (cytosol)
   Genes: WP_014162821.1
Subsystem: Nucleotides

1. 4 amino 5 hydroxymethyl 2 methylpyrimidine synthetase
   5-amino-1-(5-phospho-D-ribosyl)imidazole + 2 H+ => 4-Amino-5-hydroxymethyl-2-methylpyrimidine + Glycolaldehyde + Phosphate  (cytosol)
   Genes: WP_014163965.1
2. Thiaminase, EC 3.5.99.2
   H2O + Thiamin => 4-Amino-5-hydroxymethyl-2-methylpyrimidine + 4-Methyl-5-(2-hydroxyethyl)-thiazole + H+  (cytosol)
Subsystem: Thiamine metabolism

1. Phosphoribosylaminoimidazole carboxylase, EC 4.1.1.21
   5-amino-1-(5-phospho-D-ribosyl)imidazole + CO2 <=> 5-amino-1-(5-phospho-D-ribosyl)imidazole-4-carboxylate + H+  (cytosol)
   Genes: WP_014163303.1
Subsystem: IMP Biosynthesis

1. Aldehyde dehydrogenase (indole-3-acetaldehyde, NAD), EC 1.2.1.3
   H2O + NAD+ + Indole 3 acetaldehyde => 2 H+ + NADH + Indole 3 acetate  (cytosol)
2. Tryptophan transaminase, EC 2.6.1.27
   2-Oxoglutarate + L-Tryptophan <=> L-Glutamate + Indolepyruvate  (cytosol)
   Genes: WP_014162356.1 or WP_014162509.1 or WP_014162965.1 or WP_014163611.1 or WP_014163791.1
Subsystem: Tryptophan metabolism

1. Allantoin transport in via proton symport
   Allantoin [extracellular space] + H+ [extracellular space] <=> Allantoin [cytosol] + H+ [cytosol]
Subsystem: Purine metabolism

1. Betaine-aldehyde dehydrogenase, EC 1.2.1.8
   Betaine aldehyde + H2O + NAD+ => Glycine betaine + 2 H+ + NADH  (cytosol)
Subsystem: Glycine, serine and threonine metabolism

1. Benzoylsuccinyl-CoA thiolase
   CoA + 4 H+ + O-Succinylbenzoyl-CoA <=> Succinyl-CoA + Benzoyl-CoA  (cytosol)
2. Succinyl:benzoate CoA transferase
   4 H+ + Succinyl-CoA + Benzoate <=> Succinate + Benzoyl-CoA  (cytosol)
Subsystem: Aromatic Compound degradation

1. Choline dehydrogenase, EC 1.1.1.1
   Choline + NAD+ => Betaine aldehyde + H+ + NADH  (cytosol)
   Genes: WP_014163311.1
Subsystem: Other Amino Acid Metabolism

1. Choline dehydrogenase  FAD dependent, EC 1.1.99.1
   Choline + FAD => Betaine aldehyde + FADH2  (cytosol)
   Genes: WP_014163548.1
Subsystem: Other function

1. Dihydroneopterin aldolase
   Dihydroneopterin => Glycolaldehyde + 2 Amino 4 hydroxy 6 hydroxymethyl 7 8 dihydropteridine  (cytosol)
   Genes: WP_014163501.1
2. PABB, EC 2.6.1.85
   Chorismate + Ammonium => 4-amino-4-deoxychorismate + H2O  (cytosol)
Subsystem: Folate biosynthesis

1. GTP cyclohydrolase II
   GTP + 3 H2O => Formate + 2 H+ + Diphosphate + 2 5 Diamino 6 hydroxy 4 5 phosphoribosylamino pyrimidine  (cytosol)
   Genes: WP_014163053.1
2. Diaminohydroxyphosphoribosylaminopyrimidine deaminase
   H+ + H2O + 2 5 Diamino 6 hydroxy 4 5 phosphoribosylamino pyrimidine => 5-Amino-6-(5'-phosphoribosylamino)uracil + Ammonium  (cytosol)
   Genes: WP_014163051.1
Subsystem: Riboflavin metabolism

1. Fatty acid  CoA ligase  tetradecanoate
   ATP + CoA + Tetradecanoate (n-C14:0) => AMP + Diphosphate + Tetradecanoyl-CoA (n-C14:0CoA)  (cytosol)
   Genes: WP_014162976.1
Subsystem: Fatty Acid Degradation

1. Fatty acid oxidation (octadecanoate)
   ATP + 9 CoA + 8 FAD + 8 H2O + 8 NAD+ + Octadecanoate (n-C18:0) => 9 Acetyl-CoA + AMP + 8 FADH2 + 8 H+ + 8 NADH + Diphosphate  (cytosol)
Subsystem: Fatty Acid Metabolism

1. Formate Dehydrogenase(Ferredoxin dependent)
   CO2 + H+ + Ferredoxin (reduced form 4:2) => Formate + Ferredoxin (oxidized form 4:2)  (cytosol)
   Genes: WP_014163396.1
Subsystem: Wood Ljungadhl Pathway

1. Beta-fructofuranosidase
   H2O + Alpha,alpha'-Trehalose 6-phosphate => D-Fructose + D-Glucose 6-phosphate  (cytosol)
Subsystem: Starch and sucrose metabolism

1. FORAMD, EC 3.5.1.49
   H2O + Formamide => Formate + Ammonium  (cytosol)
2. Methyl cis aconitase
   2-Methylcitrate <=> Methylisocitrate  (cytosol)
Subsystem: Carbohydrates and related molecules

1. D glutamate transport in via proton symport
   H+ [extracellular space] + D-Glutamate [extracellular space] => D-Glutamate [cytosol] + H+ [cytosol]
Subsystem: DGLU transport

1. Glycerol dehydratase, EC 4.2.1.30
   Glycerol => H2O + 3-Hydroxypropanal  (cytosol)
   Genes: WP_014162365.1 and WP_014162366.1 and WP_041445870.1
Subsystem: Glycerolipid metabolism

1. Glycerate kinase, EC 2.7.1.31
   ATP + (R)-Glycerate => 3-Phospho-D-glycerate + ADP + H+  (cytosol)
Subsystem: Glyoxylate Metabolism

1. Glycolate oxidase, EC 1.1.3.15
   Glycolate + O2 => Glyoxylate + Hydrogen peroxide  (cytosol)
   Genes: WP_041446140.1
2. Serine-glyoxilate aminotransferase, EC 2.6.1.45
   Glyoxylate + L-Serine <=> Glycine + Hydroxypyruvate  (cytosol)
   Genes: WP_081468087.1
Subsystem: Glyoxylate and dicarboxylate metabolism

1. 2-hydroxyhepta-2,4-diene-1,7-dioate isomerase
   2-Hydroxyhepta-2-4-dienedioate <=> 2-Oxohept-3-ene-1,7-dioate  (cytosol)
   Genes: WP_014163813.1
Subsystem: Tyrosine metabolism

1. Hydroxymethylglutaryl-CoA lyase, EC 4.1.3.4
   Hydroxymethylglutaryl CoA => Acetoacetate + Acetyl-CoA  (cytosol)
   Genes: WP_014163951.1
Subsystem: Terpenoid backbone biosynthesis

1. Isocitrate dehydrogenase (NAD), EC 1.1.1.41
   Isocitrate + NAD+ <=> 2-Oxoglutarate + CO2 + NADH  (cytosol)
   Genes: WP_014163696.1
Subsystem: Citrate cycle (TCA cycle)

1. Potassium transport out via proton antiport
   Potassium [cytosol] + H+ [extracellular space] => H+ [cytosol] + Potassium [extracellular space]
   Genes: WP_014162629.1 or WP_014162630.1 or WP_014162633.1 or WP_014162634.1
Subsystem: Channel-type facilitator

1. Mannose 1 phosphate guanylyltransferase, EC 2.7.7.13
   GTP + H+ + D-Mannose 1-phosphate => GDP-D-mannose + Diphosphate  (cytosol)
   Genes: WP_014163384.1
Subsystem: Fructose and mannose metabolism

1. Methylmalonate-semialdehyde dehydrogenase (propanol), EC 1.2.1.87
   CoA + NAD+ + Propanal <=> H+ + NADH + Propanoyl-CoA  (cytosol)
   Genes: WP_041445693.1
Subsystem: 1 2 Propanediol Catabolism

1. NAPRTase, EC 2.4.2.11
   H+ + Nicotinate + 5-Phospho-alpha-D-ribose 1-diphosphate => Nicotinate D-ribonucleotide + Diphosphate  (cytosol)
   Genes: WP_014162585.1
Subsystem: Nicotinate and nicotinamide metabolism

1. Nucleoside-triphosphatase (ATP), EC 3.6.4.9
   ATP + H2O => ADP + H+ + Phosphate  (cytosol)
   Genes: WP_014163094.1 or WP_014163494.1 or WP_014163731.1
2. ATP maintenance requirement, EC 3.6.1.15, 3.6.1.3, 3.6.1.5
   ATP + H2O => ADP + H+ + Phosphate  (cytosol)
   Genes: none (spontaneous)
Subsystem: Biomass and maintenance functions

1. NTRARz
   Nitrate + Reduced thioredoxin => H2O + Nitrite + Oxidized thioredoxin  (cytosol)
   Genes: WP_014162662.1
Subsystem: Nitrite metabolism

1. PAPSSH, EC 3.6.2.2
   H2O + 3'-Phosphoadenylyl sulfate => 2 H+ + Adenosine 3',5'-bisphosphate + Sulfate  (cytosol)
2. Thiosulfate Reductase, EC 2.8.1.3
   2 Reduced glutathione + Thiosulfate <=> Oxidized glutathione + Hydrogen sulfide + Sulfite  (cytosol)
Subsystem: Sulfur metabolism

1. Pyruvate carboxylase, EC 6.4.1.1
   ATP + Bicarbonate + Pyruvate => ADP + H+ + Oxaloacetate + Phosphate  (cytosol)
   Genes: WP_014162561.1
Subsystem: TCA cycle

1. Propionyl-CoA carboxylase, EC 6.4.1.3
   ATP + Bicarbonate + Propanoyl-CoA => ADP + H+ + (S)-Methylmalonyl-CoA + Phosphate  (cytosol)
   Genes: WP_014162559.1 and WP_014162561.1
Subsystem: Propanoate metabolism

1. Phosphoribosylaminoimidazole synthetase, EC 6.3.3.1
   ATP + 2-(Formamido)-N1-(5-phospho-D-ribosyl)acetamidine => ADP + 5-amino-1-(5-phospho-D-ribosyl)imidazole + H+ + Phosphate  (cytosol)
   Genes: WP_014163299.1
Subsystem: Nucleotides and nucleic acids

1. Pyridoxine oxidase, EC 1.4.3.5
   O2 + Pyridoxine => Hydrogen peroxide + Pyridoxal  (cytosol)
   Genes: WP_014163099.1
Subsystem: Vitamin B6 metabolism

1. Raffinose hydrolyzing enzyme, EC 3.2.1.26
   H2O + Raffinose => D-Fructose + Melibiose  (cytosol)
   Genes: WP_014162319.1
Subsystem: Raffinose Metabolism

1. L-serine transport via ABC system
   ATP [cytosol] + H2O [cytosol] + L-Serine [extracellular space] => ADP [cytosol] + H+ [cytosol] + Phosphate [cytosol] + L-Serine [cytosol]
2. L-threonine transport via ABC system
   ATP [cytosol] + H2O [cytosol] + L-Threonine [extracellular space] => ADP [cytosol] + H+ [cytosol] + Phosphate [cytosol] + L-Threonine [cytosol]
   Genes: WP_014163170.1 and WP_014163478.1 and WP_014163479.1 and WP_014163481.1 and WP_041446080.1
Subsystem: ATP-driven transport

1. Serine-pyruvate aminotransferase, EC 2.6.1.51
   Pyruvate + L-Serine <=> L-Alanine + Hydroxypyruvate  (cytosol)
   Genes: WP_081468087.1
Subsystem: Alanine, aspartate and glutamate metabolism

1. Succinyl-coA reductase (NADPH), EC 1.2.1.76
   H+ + NADPH + Succinyl-CoA <=> CoA + NADP+ + Succinic semialdehyde  (cytosol)
Subsystem: Oxidoreduction of electron transfer metabolites

1. Succinate transport via ABC system
   ATP [cytosol] + H2O [cytosol] + Succinate [extracellular space] => ADP [cytosol] + H+ [cytosol] + Phosphate [cytosol] + Succinate [cytosol]
   Genes: WP_014162202.1
Subsystem: SUCC transport

1. Succinate:fumarate antiporter
   Succinate [cytosol] + Fumarate [extracellular space] <=> Fumarate [cytosol] + Succinate [extracellular space]
Subsystem: FUM transport

1. Sucrose transport in via ABC transport
   ATP [cytosol] + H2O [cytosol] + Sucrose [extracellular space] => ADP [cytosol] + H+ [cytosol] + Phosphate [cytosol] + Sucrose [cytosol]
Subsystem: SUC transport

1. UDP-N-acetyl-D-glucosamine 2-epimerase (Hydrolysis), EC 5.1.3.7
   H2O + UDP-N-acetyl-D-glucosamine => N-Acetyl-D-mannosamine + H+ + UDP  (cytosol)
   Genes: WP_014163207.1 or WP_014163936.1
Subsystem: Aminosugar metabolism